Organism: Limimaricola cinnabarinus. Proteins placed by automatic annotation (unreviewed entries).

Sub-pathway: dUMP from dCTP (dUTP route)
Step 2 of 2: dUTP diphosphatase (EC 3.6.1.23). Genes: dut (CJ301_05295, A0A2G1MIU6)
  dUTP + H2O = dUMP + diphosphate + H(+) [RHEA:10248]

Pathway: dUMP biosynthesis (pyrimidine metabolism) in Limimaricola cinnabarinus.
